One subsystem of EMBL GEMs Auraticoccus monumenti MON 2 2, a genome-scale metabolic model of Auraticoccus monumenti MON 2 2: 71 reactions and 18 genes.
The model file names no subsystems; reactions are grouped by the subsystem or pathway that their identifiers have in BiGG, VMH, KEGG or MetaCyc, so a group may be only a fragment of its pathway.

1. Aldose reductase (acetol)
   Acetol + H+ + NADH => (R)-Propane-1,2-diol + NAD+  (cytosol)

2. Glycerophosphodiester phosphodiesterase (Glycerophosphocholine), EC 3.1.4.46
   Sn-Glycero-3-phosphocholine + H2O => Choline + Glycerol 3-phosphate + H+  (cytosol)
   Genes: WP_090592509.1 or WP_090596746.1

3. Glycerol-3-phosphate acyltransferase (C12:0), EC 2.3.1.15
   Dodecanoyl-ACP (n-C12:0ACP) + Glycerol 3-phosphate => 1-dodecanoyl-sn-glycerol 3-phosphate + Acyl carrier protein  (cytosol)

4. 1-tetradecanoyl-sn-glycerol 3-phosphate O-acyltransferase (n-C12:0), EC 2.3.1.51
   1-dodecanoyl-sn-glycerol 3-phosphate + Dodecanoyl-ACP (n-C12:0ACP) => Acyl carrier protein + 1,2-didodecanoyl-sn-glycerol 3-phosphate  (cytosol)
   Genes: WP_090596125.1

5. Glycerol-3-phosphate acyltransferase (C14:0), EC 2.3.1.15
   Glycerol 3-phosphate + Myristoyl-ACP (n-C14:0ACP) => 1-tetradecanoyl-sn-glycerol 3-phosphate + Acyl carrier protein  (cytosol)

6. 1-tetradecanoyl-sn-glycerol 3-phosphate O-acyltransferase (n-C14:0), EC 2.3.1.51
   1-tetradecanoyl-sn-glycerol 3-phosphate + Myristoyl-ACP (n-C14:0ACP) => Acyl carrier protein + 1,2-ditetradecanoyl-sn-glycerol 3-phosphate  (cytosol)
   Genes: WP_090596125.1

7. Glycerol-3-phosphate acyltransferase (C14:1), EC 2.3.1.15
   Glycerol 3-phosphate + Cis-tetradec-7-enoyl-[acyl-carrier protein] (n-C14:1) => 1-tetradec-7-enoyl-sn-glycerol 3-phosphate + Acyl carrier protein  (cytosol)

8. 1-tetradec-7-enoyl-sn-glycerol 3-phosphate O-acyltransferase (n-C14:1), EC 2.3.1.51
   1-tetradec-7-enoyl-sn-glycerol 3-phosphate + Cis-tetradec-7-enoyl-[acyl-carrier protein] (n-C14:1) => Acyl carrier protein + 1,2-ditetradec-7-enoyl-sn-glycerol 3-phosphate  (cytosol)
   Genes: WP_090596125.1

9. Glycerol-3-phosphate acyltransferase (C16:0), EC 2.3.1.15
   Glycerol 3-phosphate + Palmitoyl-ACP (n-C16:0ACP) => 1-hexadecanoyl-sn-glycerol 3-phosphate + Acyl carrier protein  (cytosol)

10. 1-hexadecanoyl-sn-glycerol 3-phosphate O-acyltransferase (n-C16:0), EC 2.3.1.51
   1-hexadecanoyl-sn-glycerol 3-phosphate + Palmitoyl-ACP (n-C16:0ACP) => Acyl carrier protein + 1,2-dihexadecanoyl-sn-glycerol 3-phosphate  (cytosol)
   Genes: WP_090595533.1 or WP_090596125.1 or WP_090596797.1

11. CDP-diacylglycerol synthetase (n-C16:0), EC 2.7.7.41
   CTP + H+ + 1,2-dihexadecanoyl-sn-glycerol 3-phosphate => CDP-1,2-dihexadecanoylglycerol + Diphosphate  (cytosol)
   Genes: WP_090597020.1

12. Phosphatidylglycerol synthase (n-C16:0), EC 2.7.8.5
   CDP-1,2-dihexadecanoylglycerol + Glycerol 3-phosphate => CMP + H+ + Phosphatidylglycerophosphate (dihexadecanoyl, n-C16:0)  (cytosol)
   Genes: WP_090590812.1 or WP_090595057.1

13. Phosphatidylserine syntase (n-C16:0), EC 2.7.8.8
   CDP-1,2-dihexadecanoylglycerol + L-Serine => CMP + H+ + Phosphatidylserine (dihexadecanoyl, n-C16:0)  (cytosol)

14. Phosphatidylserine decarboxylase (n-C16:0), EC 4.1.1.65
   H+ + Phosphatidylserine (dihexadecanoyl, n-C16:0) => CO2 + Phosphatidylethanolamine (dihexadecanoyl, n-C16:0)  (cytosol)

15. Glycerol-3-phosphate acyltransferase (C16:1), EC 2.3.1.15
   Glycerol 3-phosphate + Cis-hexadec-9-enoyl-[acyl-carrier protein] (n-C16:1) => 1-hexadec-9-enoyl-sn-glycerol 3-phosphate + Acyl carrier protein  (cytosol)

16. 1-hexadec-7-enoyl-sn-glycerol 3-phosphate O-acyltransferase (n-C16:1), EC 2.3.1.51
   1-hexadec-9-enoyl-sn-glycerol 3-phosphate + Cis-hexadec-9-enoyl-[acyl-carrier protein] (n-C16:1) => Acyl carrier protein + 1,2-dihexadec-9-enoyl-sn-glycerol 3-phosphate  (cytosol)
   Genes: WP_090596125.1

17. Glycerol-3-phosphate acyltransferase (C18:0), EC 2.3.1.15
   Glycerol 3-phosphate + Octadecanoyl-ACP (n-C18:0ACP) => 1-octadecanoyl-sn-glycerol 3-phosphate + Acyl carrier protein  (cytosol)

18. 1-octadecanoyl-sn-glycerol 3-phosphate O-acyltransferase (n-C18:0), EC 2.3.1.51
   1-octadecanoyl-sn-glycerol 3-phosphate + Octadecanoyl-ACP (n-C18:0ACP) => Acyl carrier protein + 1,2-dioctadecanoyl-sn-glycerol 3-phosphate  (cytosol)
   Genes: WP_090596125.1

19. CDP-diacylglycerol synthetase (n-C18:0), EC 2.7.7.41
   CTP + H+ + 1,2-dioctadecanoyl-sn-glycerol 3-phosphate => CDP-1,2-dioctadecanoylglycerol + Diphosphate  (cytosol)

20. Phosphatidylserine syntase (n-C18:0), EC 2.7.8.8
   CDP-1,2-dioctadecanoylglycerol + L-Serine => CMP + H+ + Phosphatidylserine (dioctadecanoyl, n-C18:0)  (cytosol)

21. Phosphatidylserine decarboxylase (n-C18:0), EC 4.1.1.65
   H+ + Phosphatidylserine (dioctadecanoyl, n-C18:0) => CO2 + Phosphatidylethanolamine (dioctadecanoyl, n-C18:0)  (cytosol)

22. Glycerol-3-phosphate acyltransferase (C18:1), EC 2.3.1.15
   Glycerol 3-phosphate + Cis-octadec-11-enoyl-[acyl-carrier protein] (n-C18:1) => 1-octadec-11-enoyl-sn-glycerol 3-phosphate + Acyl carrier protein  (cytosol)

23. 1-octadec-7-enoyl-sn-glycerol 3-phosphate O-acyltransferase (n-C18:1), EC 2.3.1.51
   1-octadec-11-enoyl-sn-glycerol 3-phosphate + Cis-octadec-11-enoyl-[acyl-carrier protein] (n-C18:1) => Acyl carrier protein + 1,2-dioctadec-11-enoyl-sn-glycerol 3-phosphate  (cytosol)
   Genes: WP_090596125.1

24. Glycerol-3-phosphate dehydrogenase (NAD), EC 1.1.1.94
   Glycerol 3-phosphate + NAD+ <=> Dihydroxyacetone phosphate + H+ + NADH  (cytosol)
   Genes: WP_090595070.1 or WP_090596156.1

25. Glycerophosphodiester phosphodiesterase (Glycerophosphoglycerol), EC 3.1.4.46
   Glycerophosphoglycerol + H2O => Glycerol + Glycerol 3-phosphate + H+  (cytosol)
   Genes: WP_090592509.1 or WP_090596746.1

26. Lysophospholipase L2 (2-acylglycerophosphotidate, n-C12:0), EC 3.1.1.5
   2-dodecanoyl-sn-glycerol 3-phosphate + H2O => Dodecanoate (n-C12:0) + Glycerol 3-phosphate + 2 H+  (cytosol)

27. 2-acyl-glycerophospho-ethanolamine acyltransferase (n-C12:0)
   2-Acyl-sn-glycero-3-phosphoethanolamine (n-C12:0) + ATP + Dodecanoate (n-C12:0) => AMP + Phosphatidylethanolamine (didodecanoyl, n-C12:0) + Diphosphate  (cytosol)
   Genes: WP_090590227.1 or WP_090596166.1

28. 2-acyl-glycerophospho-glycerol acyltransferase (n-C12:0)
   2-Acyl-sn-glycero-3-phosphoglycerol (n-C12:0) + ATP + Dodecanoate (n-C12:0) => AMP + Phosphatidylglycerol (didodecanoyl, n-C12:0) + Diphosphate  (cytosol)
   Genes: WP_090590227.1 or WP_090596166.1

29. Lysophospholipase L2 (2-acylglycerophosphotidate, n-C14:0), EC 3.1.1.5
   2-tetradecanoyl-sn-glycerol 3-phosphate + H2O => Glycerol 3-phosphate + 2 H+ + Tetradecanoate (n-C14:0)  (cytosol)

30. 2-acyl-glycerophospho-ethanolamine acyltransferase (n-C14:0)
   2-Acyl-sn-glycero-3-phosphoethanolamine (n-C14:0) + ATP + Tetradecanoate (n-C14:0) => AMP + Phosphatidylethanolamine (ditetradecanoyl, n-C14:0) + Diphosphate  (cytosol)
   Genes: WP_090590227.1 or WP_090596166.1

31. 2-acyl-glycerophospho-glycerol acyltransferase (n-C14:0)
   2-Acyl-sn-glycero-3-phosphoglycerol (n-C14:0) + ATP + Tetradecanoate (n-C14:0) => AMP + Phosphatidylglycerol (ditetradecanoyl, n-C14:0) + Diphosphate  (cytosol)
   Genes: WP_090590227.1 or WP_090596166.1

32. Lysophospholipase L2 (2-acylglycerophosphotidate, n-C14:1), EC 3.1.1.5
   2-tetradec-7-enoyl-sn-glycerol 3-phosphate + H2O => Glycerol 3-phosphate + 2 H+ + Tetradecenoate (n-C14:1)  (cytosol)

33. 2-acyl-glycerophospho-ethanolamine acyltransferase (n-C14:1)
   2-Acyl-sn-glycero-3-phosphoethanolamine (n-C14:1) + ATP + Tetradecenoate (n-C14:1) => AMP + Phosphatidylethanolamine (ditetradec-7-enoyl, n-C14:1) + Diphosphate  (cytosol)
   Genes: WP_090590227.1 or WP_090596166.1

34. 2-acyl-glycerophospho-glycerol acyltransferase (n-C14:1)
   2-Acyl-sn-glycero-3-phosphoglycerol (n-C14:1) + ATP + Tetradecenoate (n-C14:1) => AMP + Phosphatidylglycerol (ditetradec-7-enoyl, n-C14:1) + Diphosphate  (cytosol)
   Genes: WP_090590227.1 or WP_090596166.1

35. Lysophospholipase L2 (2-acylglycerophosphotidate, n-C16:1)
   2-hexadec-9-enoyl-sn-glycerol 3-phosphate + H2O => Glycerol 3-phosphate + 2 H+ + Hexadecenoate (n-C16:1)  (cytosol)

36. 2-acyl-glycerophospho-ethanolamine acyltransferase (n-C16:1)
   2-Acyl-sn-glycero-3-phosphoethanolamine (n-C16:1) + ATP + Hexadecenoate (n-C16:1) => AMP + Phosphatidylethanolamine (dihexadec-9enoyl, n-C16:1) + Diphosphate  (cytosol)
   Genes: WP_090590227.1 or WP_090596166.1

37. 2-acyl-glycerophospho-glycerol acyltransferase (n-C16:1)
   2-Acyl-sn-glycero-3-phosphoglycerol (n-C16:1) + ATP + Hexadecenoate (n-C16:1) => AMP + Phosphatidylglycerol (dihexadec-9-enoyl, n-C16:1) + Diphosphate  (cytosol)
   Genes: WP_090590227.1 or WP_090596166.1

38. Lysophospholipase L2 (2-acylglycerophosphotidate, n-C18:1)
   2-octadec-11-enoyl-sn-glycerol 3-phosphate + H2O => Glycerol 3-phosphate + 2 H+ + Octadecenoate (n-C18:1)  (cytosol)

39. 2-acyl-glycerophospho-ethanolamine acyltransferase (n-C18:1)
   2-Acyl-sn-glycero-3-phosphoethanolamine (n-C18:1) + ATP + Octadecenoate (n-C18:1) => AMP + Phosphatidylethanolamine (dioctadec-11-enoyl, n-C18:1) + Diphosphate  (cytosol)
   Genes: WP_090590227.1 or WP_090596166.1

40. 2-acyl-glycerophospho-glycerol acyltransferase (n-C18:1)
   2-Acyl-sn-glycero-3-phosphoglycerol (n-C18:1) + ATP + Octadecenoate (n-C18:1) => AMP + Phosphatidylglycerol (dioctadec-11-enoyl, n-C18:1) + Diphosphate  (cytosol)
   Genes: WP_090590227.1 or WP_090596166.1

41. Lysophospholipase L2 (2-acylglycerophosphoethanolamine, n-C16:0), EC 3.1.1.5
   2-Acyl-sn-glycero-3-phosphoethanolamine (n-C16:0) + H2O => Sn-Glycero-3-phosphoethanolamine + H+ + Hexadecanoate (n-C16:0)  (cytosol)
   Genes: WP_090592988.1

42. Glycerophosphodiester phosphodiesterase (Glycerophosphoethanolamine), EC 3.1.4.46
   Sn-Glycero-3-phosphoethanolamine + H2O => Ethanolamine + Glycerol 3-phosphate + H+  (cytosol)
   Genes: WP_090590009.1 or WP_090590902.1 or WP_090592509.1 or WP_090594673.1 or WP_090596746.1

43. 2-acyl-glycerophospho-ethanolamine acyltransferase (n-C16:0), EC 2.3.1.40
   2-Acyl-sn-glycero-3-phosphoethanolamine (n-C16:0) + ATP + Hexadecanoate (n-C16:0) => AMP + Phosphatidylethanolamine (dihexadecanoyl, n-C16:0) + Diphosphate  (cytosol)
   Genes: WP_090590227.1 or WP_090596166.1

44. 2-acyl-glycerophospho-glycerol acyltransferase (n-C16:0)
   2-Acyl-sn-glycero-3-phosphoglycerol (n-C16:0) + ATP + Hexadecanoate (n-C16:0) => AMP + Phosphatidylglycerol (dihexadecanoyl, n-C16:0) + Diphosphate  (cytosol)
   Genes: WP_090590227.1 or WP_090596166.1

45. Lysophospholipase L2 (2-acylglycerophosphoethanolamine, n-C18:0), EC 3.1.1.5
   2-Acyl-sn-glycero-3-phosphoethanolamine (n-C18:0) + H2O => Sn-Glycero-3-phosphoethanolamine + H+ + Octadecanoate (n-C18:0)  (cytosol)
   Genes: WP_090592988.1

46. 2-acyl-glycerophospho-ethanolamine acyltransferase (n-C18:0), EC 2.3.1.40
   2-Acyl-sn-glycero-3-phosphoethanolamine (n-C18:0) + ATP + Octadecanoate (n-C18:0) => AMP + Phosphatidylethanolamine (dioctadecanoyl, n-C18:0) + Diphosphate  (cytosol)
   Genes: WP_090590227.1 or WP_090596166.1

47. 2-acyl-glycerophospho-glycerol acyltransferase (n-C18:0)
   2-Acyl-sn-glycero-3-phosphoglycerol (n-C18:0) + ATP + Octadecanoate (n-C18:0) => AMP + Phosphatidylglycerol (dioctadecanoyl, n-C18:0) + Diphosphate  (cytosol)
   Genes: WP_090590227.1 or WP_090596166.1

48. Phosphatidylglycerol phosphate phosphatase (periplasm, n-C16:0), EC 3.1.3.27
   H2O + Phosphatidylglycerophosphate (dihexadecanoyl, n-C16:0) => Phosphatidylglycerol (dihexadecanoyl, n-C16:0) + Phosphate  (periplasm)

49. Cardiolipin synthase (periplasmic, n-C16:0)
   2 Phosphatidylglycerol (dihexadecanoyl, n-C16:0) <=> Cardiolipin (tetrahexadecanoyl, n-C16:0) + Glycerol  (periplasm)
   Genes: WP_090592442.1 or WP_090595338.1

50. Cardiolipin hydrolase (periplasm, n-C16:0)
   Cardiolipin (tetrahexadecanoyl, n-C16:0) + H2O => H+ + 1,2-dihexadecanoyl-sn-glycerol 3-phosphate + Phosphatidylglycerol (dihexadecanoyl, n-C16:0)  (periplasm)

51. Phospholipase A2 (phosphatidate, n-C16:0) (periplasm), EC 3.1.1.4
   H2O + 1,2-dihexadecanoyl-sn-glycerol 3-phosphate => 1-hexadecanoyl-sn-glycerol 3-phosphate + H+ + Hexadecanoate (n-C16:0)  (periplasm)

52. Lysophospholipase L1 (2-acylglycerophosphotidate, n-C16:0) (periplasm), EC 3.1.1.5
   1-hexadecanoyl-sn-glycerol 3-phosphate + H2O => Glycerol 3-phosphate + H+ + Hexadecanoate (n-C16:0)  (periplasm)

53. Phospholipase A1 (phosphatidylglycerol, n-C16:0) (periplasm)
   H2O + Phosphatidylglycerol (dihexadecanoyl, n-C16:0) => 2-Acyl-sn-glycero-3-phosphoglycerol (n-C16:0) + H+ + Hexadecanoate (n-C16:0)  (periplasm)

54. Phospholipase A1 (phosphatidate, n-C12:0) (periplasm), EC 3.1.1.32
   H2O + 1,2-didodecanoyl-sn-glycerol 3-phosphate => 2-dodecanoyl-sn-glycerol 3-phosphate + Dodecanoate (n-C12:0)  (periplasm)

55. Phospholipase A1 (phosphatidate, n-C14:0) (periplasm), EC 3.1.1.32
   H2O + 1,2-ditetradecanoyl-sn-glycerol 3-phosphate => 2-tetradecanoyl-sn-glycerol 3-phosphate + Tetradecanoate (n-C14:0)  (periplasm)

56. Phospholipase A1 (phosphatidate, n-C14:1) (periplasm), EC 3.1.1.32
   H2O + 1,2-ditetradec-7-enoyl-sn-glycerol 3-phosphate => 2-tetradec-7-enoyl-sn-glycerol 3-phosphate + Tetradecenoate (n-C14:1)  (periplasm)

57. Phospholipase A1 (phosphatidate, n-C16:1) (periplasm)
   H2O + 1,2-dihexadec-9-enoyl-sn-glycerol 3-phosphate => 2-hexadec-9-enoyl-sn-glycerol 3-phosphate + Hexadecenoate (n-C16:1)  (periplasm)

58. Phospholipase A1 (phosphatidate, n-C18:1) (periplasm)
   H2O + 1,2-dioctadec-11-enoyl-sn-glycerol 3-phosphate => 2-octadec-11-enoyl-sn-glycerol 3-phosphate + Octadecenoate (n-C18:1)  (periplasm)

59. Phospholipase A1 (phosphatidylethanolamine, n-C12:0) (periplasm)
   H2O + Phosphatidylethanolamine (didodecanoyl, n-C12:0) => 2-Acyl-sn-glycero-3-phosphoethanolamine (n-C12:0) + Dodecanoate (n-C12:0) + H+  (periplasm)

60. Phospholipase A1 (phosphatidylethanolamine, n-C14:0) (periplasm)
   H2O + Phosphatidylethanolamine (ditetradecanoyl, n-C14:0) => 2-Acyl-sn-glycero-3-phosphoethanolamine (n-C14:0) + H+ + Tetradecanoate (n-C14:0)  (periplasm)

61. Phospholipase A1 (phosphatidylethanolamine, n-C14:1) (periplasm)
   H2O + Phosphatidylethanolamine (ditetradec-7-enoyl, n-C14:1) => 2-Acyl-sn-glycero-3-phosphoethanolamine (n-C14:1) + H+ + Tetradecenoate (n-C14:1)  (periplasm)

62. Phospholipase A1 (phosphatidylethanolamine, n-C16:0) (periplasm), EC 3.1.1.32
   H2O + Phosphatidylethanolamine (dihexadecanoyl, n-C16:0) => 2-Acyl-sn-glycero-3-phosphoethanolamine (n-C16:0) + H+ + Hexadecanoate (n-C16:0)  (periplasm)

63. Phospholipase A1 (phosphatidylethanolamine, n-C16:1) (periplasm)
   H2O + Phosphatidylethanolamine (dihexadec-9enoyl, n-C16:1) => 2-Acyl-sn-glycero-3-phosphoethanolamine (n-C16:1) + H+ + Hexadecenoate (n-C16:1)  (periplasm)

64. Phospholipase A1 (phosphatidylethanolamine, n-C18:0) (periplasm), EC 3.1.1.32
   H2O + Phosphatidylethanolamine (dioctadecanoyl, n-C18:0) => 2-Acyl-sn-glycero-3-phosphoethanolamine (n-C18:0) + H+ + Octadecanoate (n-C18:0)  (periplasm)

65. Phospholipase A1 (phosphatidylethanolamine, n-C18:1) (periplasm)
   H2O + Phosphatidylethanolamine (dioctadec-11-enoyl, n-C18:1) => 2-Acyl-sn-glycero-3-phosphoethanolamine (n-C18:1) + H+ + Octadecenoate (n-C18:1)  (periplasm)

66. Phospholipase A1 (phosphatidylglycerol, n-C12:0) (periplasm)
   H2O + Phosphatidylglycerol (didodecanoyl, n-C12:0) => 2-Acyl-sn-glycero-3-phosphoglycerol (n-C12:0) + Dodecanoate (n-C12:0) + H+  (periplasm)

67. Phospholipase A1 (phosphatidylglycerol, n-C14:0) (periplasm)
   H2O + Phosphatidylglycerol (ditetradecanoyl, n-C14:0) => 2-Acyl-sn-glycero-3-phosphoglycerol (n-C14:0) + H+ + Tetradecanoate (n-C14:0)  (periplasm)

68. Phospholipase A1 (phosphatidylglycerol, n-C14:1) (periplasm)
   H2O + Phosphatidylglycerol (ditetradec-7-enoyl, n-C14:1) => 2-Acyl-sn-glycero-3-phosphoglycerol (n-C14:1) + H+ + Tetradecenoate (n-C14:1)  (periplasm)

69. Phospholipase A1 (phosphatidylglycerol, n-C16:1) (periplasm)
   H2O + Phosphatidylglycerol (dihexadec-9-enoyl, n-C16:1) => 2-Acyl-sn-glycero-3-phosphoglycerol (n-C16:1) + H+ + Hexadecenoate (n-C16:1)  (periplasm)

70. Phospholipase A1 (phosphatidylglycerol, n-C18:0) (periplasm)
   H2O + Phosphatidylglycerol (dioctadecanoyl, n-C18:0) => 2-Acyl-sn-glycero-3-phosphoglycerol (n-C18:0) + H+ + Octadecanoate (n-C18:0)  (periplasm)

71. Phospholipase A1 (phosphatidylglycerol, n-C18:1) (periplasm)
   H2O + Phosphatidylglycerol (dioctadec-11-enoyl, n-C18:1) => 2-Acyl-sn-glycero-3-phosphoglycerol (n-C18:1) + H+ + Octadecenoate (n-C18:1)  (periplasm)

Genes: WP_090590227.1, WP_090596166.1, WP_090596125.1, WP_090595533.1, WP_090596797.1, WP_090592442.1, WP_090595338.1, WP_090597020.1, WP_090595070.1, WP_090596156.1, WP_090592509.1, WP_090596746.1, WP_090590009.1, WP_090590902.1, WP_090594673.1, WP_090592988.1, WP_090590812.1, WP_090595057.1

Subsystem: Glycerophospholipid metabolism